Organism: Eragrostis tef

Inferred computationally, by protein orthology, from the curated rice pathway; names of forms and residue numbers follow that pathway's proteins.

Steps (the source gives no order):

1. Binding of IPA1 and TBA1
Equation: Homologues of IPA1 (SPL14) → TB1:IPA1 (SPL14)
Compartment: nucleoplasm
Where:
  Homologues of IPA1 (SPL14) = any of Et_8A_057485, Et_8B_060601
  TB1:IPA1 (SPL14) = complex of Homologues of IPA1 (SPL14)

2. Binding of SUB1A with SAB22
Equation: Homologues of SUB1A TF + Homologues of SAB22 → SUB1A TF:SAB22
Compartment: nucleoplasm
Where:
  Homologues of SUB1A TF = any of Et_2B_018860, Et_2A_015353
  Homologues of SAB22 = any of Et_10B_002591, Et_10A_000256
  SUB1A TF:SAB22 = complex of Homologues of SUB1A TF, Homologues of SAB22

Genes (6): Et_10A_000256, Et_10B_002591, Et_2A_015353, Et_2B_018860, Et_8A_057485, Et_8B_060601

Pathway: Underwater shoot and internode elongation
Plant Reactome R-ETE-9030908; GO: response to water (GO:0009415)

Part of: Response to submergence